A KEGG organism pathway
Organism: Phytohabitans flavus (Prokaryotes > Bacteria > Actinomycetota > Phytohabitans)
Derived from the reference map by orthology, which does not show that the pathway is active here.

Reactions:
- Sedoheptulose 7-phosphate <=> D-glycero-beta-D-manno-Heptose 7-phosphate (R05645, EC 5.3.1.28). Catalysed by D-sedoheptulose 7-phosphate isomerase: gmhA_3 (Pflav_050260), gmhA_1 (Pflav_030380), Pflav_030430, gmhA_2 (Pflav_041340), Pflav_041370.
- D-glycero-beta-D-manno-Heptose 7-phosphate => D-glycero-beta-D-manno-Heptose 1,7-bisphosphate. ATP + D-glycero-beta-D-manno-Heptose 7-phosphate <=> ADP + D-glycero-beta-D-manno-Heptose 1,7-bisphosphate (R05646, EC 2.7.1.167). Catalysed by D-beta-D-heptose 7-phosphate kinase / D-beta-D-heptose 1-phosphate adenosyltransferase: hldE_2 (Pflav_050250), hldE_1 (Pflav_026370).
- D-glycero-beta-D-manno-Heptose 1-phosphate => ADP-D-glycero-beta-D-manno-heptose. ATP + D-glycero-beta-D-manno-Heptose 1-phosphate <=> Diphosphate + ADP-D-glycero-beta-D-manno-heptose (R05644, EC 2.7.7.70). Catalysed by D-beta-D-heptose 7-phosphate kinase / D-beta-D-heptose 1-phosphate adenosyltransferase: hldE_2, hldE_1.
- Sedoheptulose 7-phosphate <=> D-glycero-alpha-D-manno-Heptose 7-phosphate (R09769, EC 5.3.1.28). Catalysed by D-sedoheptulose 7-phosphate isomerase: gmhA_3, gmhA_1, Pflav_030430, gmhA_2, Pflav_041370.
- D-glycero-alpha-D-manno-Heptose 7-phosphate => D-glycero-alpha-D-manno-Heptose 1,7-bisphosphate. D-glycero-alpha-D-manno-Heptose 7-phosphate + ATP <=> D-glycero-alpha-D-manno-Heptose 1,7-bisphosphate + ADP (R09770, EC 2.7.1.168). Catalysed by D-glycero-alpha-D-manno-heptose-7-phosphate kinase: Pflav_030370.

This pathway is Lipopolysaccharide biosynthesis - Phytohabitans flavus.
KEGG pathway pfla00540
Class: Metabolism > Glycan biosynthesis and metabolism

Lipopolysaccharide (LPS) is the major component of the outer membrane of Gram-negative bacteria consisting of three domains: a hydrophobic anchor called lipid A, a non-repeating core oligosaccharide (OS) and a repetitive glycan polymer called O-antigen or O-polysaccharide (O-PS). The enzymes for the biosynthesis of lipid A are well conserved among Gram-negative bacterial species. The core OS connecting lipid A with O-antigen is divided into inner and outer parts. Five core types, K-12 and R1-R4, are identified in Escherichia coli, with the common inner part composed of Kdo (ketodeoxyoctulosonic acid) and Hep (heptose) residues and the outer part made of various sugar residues. O-antigen is the most variable part used for serotyping of pathogenic Escherichia coli, where about 170 types are known. All three domains are involved in toxicity, pathogenicity, antimicrobial resistance and other activities.
